MapMan bin: Carbohydrate metabolism > starch metabolism > biosynthesis > ADP-glucose pyrophosphorylase complex > large subunit APL
Species: Cucumis sativus
Database: MapMan bin assignment (MapMan store resource 536)
Identifier: 3.2.2.3.1
Parent bin: Carbohydrate metabolism > starch metabolism > biosynthesis > ADP-glucose pyrophosphorylase complex

Genes assigned to this bin (4):
- csav3_2g014910
- csav3_3g013570
- csav3_3g045370
- csav3_6g015080
